L-lysine biosynthesis via DAP pathway in Actinacidiphila guanduensis

Class: Amino-acid biosynthesis. Proteins placed by automatic annotation (unreviewed entries).

Sub-pathway: (S)-tetrahydrodipicolinate from L-aspartate
Step 1 of 4: aspartate kinase (EC 2.7.2.4). Genes: SAMN05216259_102408 (A0A1G9Y498)
  L-aspartate + ATP = 4-phospho-L-aspartate + ADP [RHEA:23776]
Step 2 of 4: aspartate-semialdehyde dehydrogenase (EC 1.2.1.11). Genes: asd (SAMN05216259_12044, A0A1H0QXZ7)
  L-aspartate 4-semialdehyde + phosphate + NADP(+) = 4-phospho-L-aspartate + NADPH + H(+) [RHEA:24284]
Step 3 of 4: 4-hydroxy-tetrahydrodipicolinate synthase (EC 4.3.3.7). Genes: dapA (SAMN05216259_116128, A0A1H0PP47)
  L-aspartate 4-semialdehyde + pyruvate = (2S,4S)-4-hydroxy-2,3,4,5-tetrahydrodipicolinate + H2O + H(+) [RHEA:34171]
Step 4 of 4: 4-hydroxy-tetrahydrodipicolinate reductase (EC 1.17.1.8). Genes: dapB (SAMN05216259_116124, A0A1H0PNI4)
  (S)-2,3,4,5-tetrahydrodipicolinate + NADP(+) + H2O = (2S,4S)-4-hydroxy-2,3,4,5-tetrahydrodipicolinate + NADPH + H(+) [RHEA:35331]
  (S)-2,3,4,5-tetrahydrodipicolinate + NAD(+) + H2O = (2S,4S)-4-hydroxy-2,3,4,5-tetrahydrodipicolinate + NADH + H(+) [RHEA:35323]

Sub-pathway: LL-2,6-diaminopimelate from (S)-tetrahydrodipicolinate (succinylase route)
Step 1 of 3: 2,3,4,5-tetrahydropyridine-2,6-dicarboxylate N-succinyltransferase (EC 2.3.1.117). Genes: dapD (SAMN05216259_105443, A0A1H0E253)
  (S)-2,3,4,5-tetrahydrodipicolinate + succinyl-CoA + H2O = (S)-2-succinylamino-6-oxoheptanedioate + CoA [RHEA:17325]

Sub-pathway: DL-2,6-diaminopimelate from LL-2,6-diaminopimelate
Step 1 of 1: diaminopimelate epimerase (EC 5.1.1.7). Genes: dapF (SAMN05216259_11233, A0A1H0M1G3)
  (2S,6S)-2,6-diaminopimelate = meso-2,6-diaminopimelate [RHEA:15393]

Sub-pathway: L-lysine from DL-2,6-diaminopimelate
Step 1 of 1: diaminopimelate decarboxylase (EC 4.1.1.20). Genes: lysA (SAMN05216259_103149, A0A1G9ZFW5)
  meso-2,6-diaminopimelate + H(+) = L-lysine + CO2 [RHEA:15101]
